Organism: Bos taurus

Inferred computationally, by protein orthology, from the curated human pathway; names of forms and residue numbers follow that pathway's proteins.

Steps in order:

1. Thiamin transport across the plasma membrane
Inputs: THMN [extracellular region]
Outputs: THMN [cytosol]
Catalysed by: SLC19A2/3 [plasma membrane], thiamine transmembrane transporter activity
Where:
  THMN = thiamine(1+)
  SLC19A2/3 = any of SLC19A2, SLC19A3
Evidence (PubMed): 16705148, 10391221, 16371350, 10391222, 10391223, 16790503, 14615284
Followed by: step 2

2. Thiamin is pyrophosphorylated
Inputs: THMN + ATP
Outputs: TPP + AMP
Location: cytosol
Catalysed by: 2xTPK1:Mg2+, thiamine diphosphokinase activity (EC 2.7.6.2)
Where:
  TPP = thiamine(1+) diphosphate(3-)
  2xTPK1:Mg2+ = complex of 2 TPK1, Mg2+
Evidence (PubMed): 11435118, 11342111, 11342117
Followed by: step 4

3. THTPA:Mg2+ hydrolyzes ThTP to TDP
Inputs: H2O + ThTP
Outputs: TPP + Pi
Location: cytosol
Catalysed by: THTPA:Mg2+, thiamine triphosphate phosphatase activity (EC 3.6.1.28)
Where:
  ThTP = thiamine(1+) triphosphate
  THTPA:Mg2+ = complex of THTPA, Mg2+
Evidence (PubMed): 11827967
Followed by: step 4

4. SLC25A19 transports ThDP from cytosol to mitochondrial matrix
Inputs: TPP [cytosol]
Outputs: TPP [mitochondrial matrix]
Catalysed by: SLC25A19 [mitochondrial inner membrane], thiamine pyrophosphate transmembrane transporter activity
Evidence (PubMed): 20583149, 18280798

Members (5): SLC19A2, SLC19A3, SLC25A19, THTPA, TPK1

Pathway: Vitamin B1 (thiamin) metabolism
Reactome R-BTA-196819; GO: thiamine-containing compound metabolic process (GO:0042723)

Parent pathway: Metabolism of water-soluble vitamins and cofactors

Evidence (PubMed): 3060175